KDO(2)-lipid A biosynthesis in Pseudoduganella lutea

Class: Glycolipid biosynthesis. Proteins placed by automatic annotation (unreviewed entries).

Other members. Genes: acpP (EWM63_22125, A0A4P6L283)
